phosphatidylglycerol biosynthesis I (plastidic)

Organism: Anacardium occidentale
Source: CashewCyc enzyme list, placed on PMN pathways by enzyme name (computationally predicted pathway/genome database)

Steps:
[CDP-diacylglycerol biosynthesis II]
1. glycerone phosphate + NAD(P)H + H+ => sn-glycerol 3-phosphate + NAD(P)+ (EC 1.1.1.94; GLYC3PDEHYDROGBIOSYN-RXN)
   no enzyme is linked to this step in the database
2. an acyl-[acyl-carrier protein] + sn-glycerol 3-phosphate => a 2-lysophosphatidate + a soluble [acyl-carrier protein] (EC 2.3.1.15; RXN-10462)
   enzyme: acyl-acp:sn-glycerol-3-phosphate 1-O-acyltransferase, encoded by Anaoc.0256s0002, Anaoc.0020s0062, Anaoc.0009s0861, Anaoc.0008s1111, Anaoc.0014s1094, Anaoc.0180s0002, Anaoc.0003s1253, Anaoc.0882s0006, Anaoc.0001s0121, Anaoc.0002s1280, Anaoc.0003s1256, Anaoc.0002s0506, Anaoc.0686s0003, Anaoc.0006s1559, Anaoc.0002s1703, Anaoc.0746s0004, Anaoc.0834s0009, Anaoc.0006s0187, Anaoc.0006s1176, Anaoc.0011s0792, Anaoc.0016s1141, Anaoc.0011s0297, Anaoc.0047s0013, Anaoc.0880s0001, Anaoc.0010s1697, Anaoc.0009s0860
3. a 2-lysophosphatidate + an acyl-[acyl-carrier protein] => a phosphatidate + a soluble [acyl-carrier protein] (EC 2.3.1.51; 1-ACYLGLYCEROL-3-P-ACYLTRANSFER-RXN)
   no enzyme is linked to this step in the database
4. CTP + a phosphatidate + H+ => a CDP-diacylglycerol + diphosphate (EC 2.7.7.41; CDPDIGLYSYN-RXN)
   enzyme: CTP:phosphatidate cytidyltransferase, encoded by Anaoc.0007s1612, Anaoc.0006s1950, Anaoc.0016s0076
5. a CDP-diacylglycerol + sn-glycerol 3-phosphate => CMP + a phosphatidylglycerophosphate + H+ (EC 2.7.8.5; PHOSPHAGLYPSYN-RXN)
   enzyme: phosphatidylglycerophosphate synthase, encoded by Anaoc.0011s0690, Anaoc.0016s1202
6. a phosphatidylglycerophosphate + H2O => a phosphatidylglycerol + phosphate (EC 3.1.3.27; PGPPHOSPHA-RXN)
   no enzyme is linked to this step in the database

Genes (31): Anaoc.0256s0002, Anaoc.0020s0062, Anaoc.0009s0861, Anaoc.0008s1111, Anaoc.0014s1094, Anaoc.0180s0002, Anaoc.0003s1253, Anaoc.0882s0006, Anaoc.0001s0121, Anaoc.0002s1280, Anaoc.0003s1256, Anaoc.0002s0506, Anaoc.0686s0003, Anaoc.0006s1559, Anaoc.0002s1703, Anaoc.0746s0004, Anaoc.0834s0009, Anaoc.0006s0187, Anaoc.0006s1176, Anaoc.0011s0792, Anaoc.0016s1141, Anaoc.0011s0297, Anaoc.0047s0013, Anaoc.0880s0001, Anaoc.0010s1697, Anaoc.0009s0860, Anaoc.0007s1612, Anaoc.0006s1950, Anaoc.0016s0076, Anaoc.0011s0690, Anaoc.0016s1202

Identifier: PWY4FS-7
Pathway class: Phosphatidylglycerol Biosynthesis
Sub-pathways: CDP-diacylglycerol biosynthesis II
Evidence in the reference record: computational

Summary (from the reference record of this pathway):
This pathway occurs in the plastid. Plastid envelop and thylakoid membranes are predominated by glycolipids. Phosphatidylglycerol is the the only phospholipid found in chloroplast thylakoids, and is critical for the structural and functional integrity of the thylakoid membranes. In this pathway, phosphatidylglycerol is assembled de novo from the newly synthesized fatty acids (acyl-ACPs) within the plastid. It is also referred as the prokaryotic pathway. In Arabidopsis, this pathway accounts for about 85% of phosphatidylglycerol in the plastid.
